Organism: Hylemonella gracilis ATCC 19624. Proteins placed by automatic annotation (unreviewed entries).

Member: 7-cyano-7-deazaguanine synthase (EC 6.3.4.20). Genes: queC (HGR_08839, F3KTI7)
  7-carboxy-7-carbaguanine + NH4(+) + 2 ATP = 7-cyano-7-carbaguanine + 2 AMP + 2 diphosphate + 2 H(+) [RHEA:27982]

Pathway: 7-cyano-7-deazaguanine biosynthesis (purine metabolism) in Hylemonella gracilis ATCC 19624.
